Organism: Oryza sativa ssp. indica
Source: MapMan bin assignment (PLAZA 5.0)

Genes assigned to this bin (7):
OsR498G0306451100.01, OsR498G0409224500.01, OsR498G0611513900.01, OsR498G0815140400.01, OsR498G0916756400.01, OsR498G0917778400.01, OsR498G1119621400.01

MapMan bin: RNA processing > organelle machinery > RNA modification > C-to-U RNA editing > RNA editing factor (MORF)
Identifier: 16.11.3.3.1
Parent bin: RNA processing > organelle machinery > RNA modification > C-to-U RNA editing
